L-cysteine biosynthesis in Bombus vosnesenskii

Class: Amino-acid biosynthesis. Proteins placed by automatic annotation (unreviewed entries).

Sub-pathway: L-cysteine from L-homocysteine and L-serine
Step 1 of 2: cystathionine beta-synthase (EC 4.2.1.22). Genes: LOC117231499 (A0A6J3K028)
  L-homocysteine + L-serine = L,L-cystathionine + H2O [RHEA:10112]

Not placed at a step:
Other members. Genes: LOC117232244 (A0A6J3K4C7)
